One subsystem of EMBL GEMs Marinobacter daepoensis DSM 16072, a genome-scale metabolic model of Marinobacter daepoensis DSM 16072: 12 reactions and 18 genes.
The model file names no subsystems; reactions are grouped by the subsystem or pathway that their identifiers have in BiGG, VMH, KEGG or MetaCyc, so a group may be only a fragment of its pathway.

1. Oxoglutarate dehydrogenase (dihydrolipoamide S-succinyltransferase), EC 2.3.1.61
   CoA + S Succinyldihydrolipoamide → Succinyl-CoA + Dihydrolipoamide  (cytosol)
   Genes: WP_029653516.1 or WP_029653640.1

2. Succinyl-CoA synthetase (ADP-forming), EC 6.2.1.5
   ATP + CoA + Succinate ⇌ ADP + Phosphate + Succinyl-CoA  (cytosol)
   Genes: WP_029653637.1 and WP_029653638.1

3. Fumarase, EC 4.2.1.2
   Fumarate + H2O ⇌ L-Malate  (cytosol)
   Genes: WP_029654078.1 or WP_029654828.1

4. Malate dehydrogenase (ubiquinone 8 as acceptor)
   L-Malate + Ubiquinone-8 → Oxaloacetate + Ubiquinol-8  (cytosol)
   Genes: WP_029653513.1 or WP_029654838.1

5. Citrate synthase, EC 2.3.3.3
   Acetyl-CoA + H2O + Oxaloacetate → Citrate + CoA + H+  (cytosol)
   Genes: WP_029653646.1

6. Aconitase, EC 4.2.1.3
   Citrate ⇌ Isocitrate  (cytosol)
   Genes: WP_029653914.1 or WP_029654553.1

7. Aconitase (half-reaction B, Isocitrate hydro-lyase), EC 4.2.1.3
   Cis-Aconitate + H2O ⇌ Isocitrate  (cytosol)
   Genes: WP_029653914.1 or WP_029654553.1

8. Isocitrate dehydrogenase (NADP), EC 1.1.1.42
   Isocitrate + NADP+ ⇌ 2-Oxoglutarate + CO2 + NADPH  (cytosol)
   Genes: WP_029654115.1

9. 2-Oxogluterate dehydrogenase, EC 2.3.1.61
   2-Oxoglutarate + CoA + NAD+ → CO2 + NADH + Succinyl-CoA  (cytosol)
   Genes: WP_029653639.1 and WP_029653640.1 and WP_029653641.1

10. Aconitase (half-reaction A, Citrate hydro-lyase), EC 4.2.1.3
   Citrate ⇌ Cis-Aconitate + H2O  (cytosol)
   Genes: WP_029653914.1 or WP_029654553.1

11. Malate dehydrogenase (menaquinone 8 as acceptor)
   L-Malate + Menaquinone 8 → Menaquinol 8 + Oxaloacetate  (cytosol)
   Genes: WP_029653513.1 or WP_029654838.1

12. Succinate dehydrogenase, EC 1.3.5.1
   FADH2 + Fumarate → FAD + Succinate  (cytosol)
   Genes: WP_029653642.1 and WP_029653643.1 and WP_029653645.1 and WP_084694206.1

Subsystem: Citric Acid Cycle